# Letm2
Organism: Mus musculus (translated from human by orthology)
Identifier: Q7TNU7
Protein name: LETM1 domain-containing protein LETM2, mitochondrial

Regulation collected from pathway and interaction resources:
- Ar (Androgen receptor) regulates transcription of Letm2 [HTRIdb; PMID 20610535]
- Foxp3 (Forkhead box protein P3) regulates transcription of Letm2 [HTRIdb; PMID 20554955]